# Methanolobus sp. ZRKC2

Carbohydrate-active enzymes of this genome, by CAZy family (locus or protein name [GenBank protein]).
Taxonomy ID: 3125783
Lineage: cellular organisms; Archaea; Methanobacteriati; Methanobacteriota; Stenosarchaea group; Methanomicrobia; Methanosarcinales; Methanosarcinaceae; Methanolobus; unclassified Methanolobus
Glycoside Hydrolases (GH) in 5 proteins; GlycosylTransferases (GT) in 26 proteins

GH15 (2): V7O62_13300 [WYM78708.1]; V7O62_04325 [WYM79673.1]
GH57 (2): V7O62_04310 [WYM79670.1]; V7O62_04315 [WYM79671.1]
GH133 (1): V7O62_04330 [WYM79674.1]
GT2 (6): V7O62_04165 [WYM79644.1]; V7O62_07970 (AglJ) [WYM77707.1]; V7O62_03180 [WYM79454.1]; V7O62_03285 [WYM79474.1]; V7O62_12025 [WYM78468.1]; V7O62_12080 [WYM78479.1]
GT2+GT2 (1): V7O62_04085 [WYM79628.1]
GT3 (1): V7O62_04285 [WYM79665.1]
GT4 (10): V7O62_03230 [WYM79464.1]; V7O62_03210 [WYM79460.1]; V7O62_03265 [WYM79470.1]; V7O62_13590 [WYM78763.1]; V7O62_04295 [WYM79667.1]; V7O62_13575 [WYM78760.1]; V7O62_04150 [WYM79641.1]; V7O62_03185 [WYM79455.1]; V7O62_13585 [WYM78762.1]; V7O62_03280 [WYM79473.1]
GT35 (1): V7O62_04365 (GlgP) [WYM79681.1]
GT66 (2): V7O62_12020 [WYM78467.1]; V7O62_06310 [WYM80036.1]
GT81 (2): V7O62_07395 [WYM77607.1]; V7O62_13345 (GpgS) [WYM78717.1]
GTnc (3): V7O62_12070 [WYM78477.1]; V7O62_12380 [WYM78535.1]; V7O62_12365 [WYM78532.1]